# Teichoic acid biosynthesis - Thalassobellus suaedae
KEGG pathway tsx00552
Organism: Thalassobellus suaedae (Prokaryotes > Bacteria > Bacteroidota > Thalassobellus)
Projected from a reference pathway through KEGG orthologs, so not all of it need apply to this organism.
Only part of this genome's gene assignments is listed here.
Class: Metabolism > Glycan biosynthesis and metabolism

[Reactions]
- di-trans,poly-cis-Undecaprenyl diphosphate => di-trans,poly-cis-Undecaprenyl phosphate. di-trans,poly-cis-Undecaprenyl diphosphate + H2O <=> di-trans,poly-cis-Undecaprenyl phosphate + Orthophosphate (R05627, EC 3.6.1.27). Catalysed by undecaprenyl-diphosphatase: RHP49_05450; undecaprenyl-diphosphatase: RHP49_14635.
